# Cell cycle organisation > mitosis and meiosis > metaphase to anaphase transition > Anaphase-Promoting Complex/Cyclosome (APC/C)-dependent ubiquitination > APC/C E3 ubiquitin protein ligase complex > catalytic core subcomplex > component APC10

Organism: Setaria italica
Source: MapMan bin assignment (PLAZA 5.0)

Genes assigned to this bin (2):
- Seita.3G133800
- Seita.4G048700

Identifier: 13.3.3.1.1.3.2
Parent bin: Cell cycle organisation > mitosis and meiosis > metaphase to anaphase transition > Anaphase-Promoting Complex/Cyclosome (APC/C)-dependent ubiquitination > APC/C E3 ubiquitin protein ligase complex > catalytic core subcomplex
